Organism: Ceratophyllum demersum
Source: MapMan bin assignment (PLAZA 5.0)

Genes assigned to this bin (1):
- CDE04G0808

MapMan bin: RNA biosynthesis > RNA polymerase II-dependent transcription > transcription initiation > SNAP snRNA transcription factor complex > component SNAPC3/SRD2
Identifier: 15.3.3.7.2
Parent bin: RNA biosynthesis > RNA polymerase II-dependent transcription > transcription initiation > SNAP snRNA transcription factor complex
